A KEGG organism pathway
Organism: Chryseobacterium piperi (Prokaryotes > Bacteria > Bacteroidota > Chryseobacterium)
Derived from the reference map by orthology, which does not show that the pathway is active here.

Interactions and regulation (reference wiring, genes placed by orthology)
- Key: -> activation, -| inhibition, => induced expression, =| repressed expression, --- binding, -+- dissociation, ..> indirect effect, -/- lost interaction, ... state change.
- CJF12_08905 [iscS] -> CJF12_13845 [TST]
- CJF12_06260 [moaD] --- CJF12_15595 [moeB]/CJF12_06215 [moeZR]
- CJF12_06260 [moaD] -> CJF12_06255 [MOCS2B]
- CJF12_08905 [iscS] -> CJF12_15595 [moeB]/CJF12_06215 [moeZR]

Genes
- CJF12_08905: cysteine desulfurase [K04487; EC 2.8.1.7]
- CJF12_13845: sulfurtransferase [K01011; EC 2.8.1.1, 2.8.1.2]
- CJF12_14160: tRNA 2-thiouridine(34) synthase MnmA [K00566; EC 2.8.1.13]
- CJF12_06255: molybdenum cofactor biosynthesis protein MoaE [K03635; EC 2.8.1.12]
- moaA (CJF12_06195): GTP 3',8-cyclase MoaA [K03639; EC 4.1.99.22]
- CJF12_06260: MoaD/ThiS family protein [K03636]
- CJF12_15595: thiamine biosynthesis protein ThiF [K21029; EC 2.7.7.80]
- CJF12_06215: thiamine biosynthesis protein [K21147; EC 2.7.7.80, 2.7.7.-, 2.8.1.11, 2.8.1.-]
- moaC (CJF12_06205): cyclic pyranopterin monophosphate synthase MoaC [K03637; EC 4.6.1.17]
- thiS (CJF12_15565): thiamine biosynthesis protein ThiS [K03154]

This pathway is Sulfur relay system - Chryseobacterium piperi.
KEGG pathway cpip04122
Class: Genetic Information Processing > Folding, sorting and degradation

Ubiquitin and ubiquitin-like proteins (Ubls) are signalling messengers that control many cellular functions, such as cell proliferation, apoptosis, and DNA repair. It is suggested that Ub-protein modification evolved from prokaryotic sulfurtransfer systems. Molybdenum cofactor (Moco) and thiamin are sulfur-containing cofactors whose biosynthesis includes a key sulfur transfer step that uses unique sulfur carrier proteins, MoaD and ThiS. Ubiquitin, MoaD, and ThiS are all structurally related proteins whose C-termini are activated through adenylation by homologous E1-like enzymes. s2T biosynthesis may share similar chemistry with Moco and thiamin synthesis. In Saccharomyces cerevisiae, Urm1 and Uba4 function as part of a ubl protein conjugation system, though they have sequence homology to bacterial sulfur-transfer enzymes and the ability to function in sulfur transfer.
